A KEGG organism pathway
Organism: Sporisorium graminicola (Eukaryotes > Fungi > Basidiomycetes > Ustilaginomycetes)
The steps and any description are KEGG's general ones. This genome's genes are matched to them by orthology.

Reaction sequence 1:
Step 1: Nitrate => Nitrite. Nitrite + NAD+ + H2O <=> Nitrate + NADH + H+ (R00794, EC 1.7.1.1, 1.7.1.2). Catalysed by nitrate reductase (NAD(P)H): EX895_001277. Alternatively: Nitrite + NADP+ + H2O <=> Nitrate + NADPH + H+ (R00796, EC 1.7.1.2, 1.7.1.3). Catalysed by nitrate reductase (NAD(P)H): EX895_001277.
Step 2: Nitrite => Ammonia. Ammonia + 3 NAD+ + 2 H2O <=> Nitrite + 3 NADH + 3 H+ (R00787, EC 1.7.1.4). Catalysed by nitrite reductase (NAD(P)H): EX895_001278. Alternatively: Ammonia + 3 NADP+ + 2 H2O <=> Nitrite + 3 NADPH + 3 H+ (R00789, EC 1.7.1.4). Catalysed by nitrite reductase (NAD(P)H): EX895_001278.

Further reactions:
  Ammonia => L-Glutamine. ATP + L-Glutamate + Ammonia <=> ADP + Orthophosphate + L-Glutamine (R00253, EC 6.3.1.2). Catalysed by glutamine synthetase: EX895_005139, EX895_006500.
  L-Glutamate <=> Ammonia. L-Glutamate + NAD+ + H2O <=> 2-Oxoglutarate + Ammonia + NADH + H+ (R00243, EC 1.4.1.2). Catalysed by glutamate dehydrogenase: EX895_003467.
  L-Glutamate <=> Ammonia. L-Glutamate + NADP+ + H2O <=> 2-Oxoglutarate + Ammonia + NADPH + H+ (R00248, EC 1.4.1.4). Catalysed by glutamate dehydrogenase (NADP+): EX895_001871.
  L-Glutamine => L-Glutamate. 2 L-Glutamate + NAD+ <=> L-Glutamine + 2-Oxoglutarate + NADH + H+ (R00093, EC 1.4.1.14). Catalysed by glutamate synthase (NADH): EX895_001280.
  CO2 => HCO3-. HCO3- + H+ <=> CO2 + H2O (R10092, EC 4.2.1.1). Catalysed by carbonic anhydrase: EX895_000423, EX895_003005.
  HCO3- + Cyanate => Carbamate. Cyanate + H+ + HCO3- <=> CO2 + Carbamate (R03546, EC 4.2.1.104). Catalysed by cyanate lyase: EX895_004064.
  2-Nitropropane => Nitrite. Ethylnitronate + Oxygen + Reduced FMN <=> Acetaldehyde + Nitrite + FMN + H2O (R00025, EC 1.13.12.16). Catalysed by nitronate monooxygenase: EX895_004009.
  Nitrile => Ammonia. Nitrile + 2 H2O <=> Carboxylate + Ammonia (R00540, EC 3.5.5.1). Catalysed by nitrilase: EX895_005778.

Other genes on the map:
  EX895_001279: hypothetical protein [K02575]

This pathway is Nitrogen metabolism - Sporisorium graminicola.
KEGG pathway sgra00910
Class: Metabolism > Energy metabolism

The biological process of the nitrogen cycle is a complex interplay among different microorganisms catalyzing different reactions, where nitrogen is found in various oxidation states ranging from +5 in nitrate to -3 in ammonia. The core nitrogen cycle involves four reduction pathways and two oxidation pathways. Nitrogen fixation is the process of reducing atmospheric molecular nitrogen to ammonia, a biologically useful reduced form incorporated into amino acids and other vital compounds. The ability of fixing atmospheric nitrogen by the nitrogenase enzyme complex is present in restricted prokaryotes (diazotrophs). The other reduction pathways are assimilatory nitrate reduction and dissimilatory nitrate reduction both for conversion to ammonia, and denitrification. Denitrification is a respiration in which nitrate or nitrite is reduced as a terminal electron acceptor under low oxygen or anoxic conditions, producing gaseous nitrogen compounds (N2, NO and N2O) to the atmosphere. The two oxidation pathways are nitrification and anaerobic ammonium oxidation (anammox). Nitrification is the oxidation of ammonia (NH3) with oxygen into nitrite followed by the oxidation of nitrite into nitrate. The first step is performed by ammonia-oxidizing microorganisms (e.g., Nitrosomonas and Nitrosococcus) and the second step by nitrite-oxidizing microorganisms (e.g., Nitrobacter). Anammox is a biochemical process of oxidizing ammonium (NH4+) into dinitrogen gas (N2) using nitrite as an electron acceptor. It occurs in the anammoxosome, a membrane bound compartment inside the cytoplasm, of anammox bacteria (e.g., Planctomycetes).

Modules complete in this genome:
  Assimilatory nitrate reduction, nitrate => ammonia (M00531)
